Pathway: Autophagy - other - Colletotrichum higginsianum
KEGG pathway chig04136
Organism: Colletotrichum higginsianum (Eukaryotes > Fungi > Ascomycetes > Sordariomycetes)
The steps and any description are KEGG's general ones. This genome's genes are matched to them by orthology.
Only part of this genome's gene assignments is listed here.
Class: Cellular Processes > Transport and catabolism

Interactions and regulation (reference wiring, genes placed by orthology):
  CH63R_07419 [RAPTOR] binds CH63R_06911 [MTOR].
  The complex of CH63R_07419 [RAPTOR] + CH63R_06911 [MTOR] inhibits the complex of CH63R_02250 [ULK2] + CH63R_02340 [ATG101] by phosphorylation.
  The complex of CH63R_07419 [RAPTOR] + CH63R_06911 [MTOR] activates CH63R_07782 [IGBP1].
  CH63R_07782 [IGBP1] activates CH63R_04798 [PPP2C].
  CH63R_04798 [PPP2C] inhibits the complex of CH63R_02250 [ULK2] + CH63R_02340 [ATG101] by dephosphorylation.
  CH63R_07596 [PIK3C3] activates 1-Phosphatidyl-D-myo-inositol by phosphorylation.
  CH63R_11885 [ATG4] inhibits Phosphatidylethanolamine.

Genes:
  CH63R_07596: Phosphatidylinositol 3 [K00914; EC 2.7.1.137]
  CH63R_04798: Serine/threonine-protein phosphatase [K04382; EC 3.1.3.16]
  CH63R_06911: FAT domain-containing protein [K07203; EC 2.7.11.1]
  CH63R_07419: WD repeat domain-containing protein mip1 [K07204]
  CH63R_02250: Serine/threonine-protein kinase ATG1 [K08269; EC 2.7.11.1]
  CH63R_04802: Protein kinase [K08333; EC 2.7.11.1]
  CH63R_11885: Cysteine protease atg4 [K08342; EC 3.4.22.-]
  CH63R_07782: TAP42-like family protein [K17606]
  CH63R_02340: Duf1649 domain protein [K19730]
